# Lysine biosynthesis - Sphaerobacter thermophilus
KEGG pathway sti00300
Organism: Sphaerobacter thermophilus (Prokaryotes > Bacteria > Thermomicrobiota > Sphaerobacter)
Derived from the reference map by orthology, which does not show that the pathway is active here.
Class: Metabolism > Amino acid metabolism

Lysine biosynthesis, mediated by LysW, 2-aminoadipate => lysine (module M00031, complete in this genome):
Step 1: L-2-Aminoadipate => LysW-gamma-L-alpha-aminoadipate. L-2-Aminoadipate + alpha-Aminoadipate carrier protein LysW + ATP <=> LysW-gamma-L-alpha-aminoadipate + ADP + Orthophosphate (R09775, EC 6.3.2.43). Catalysed by [lysine-biosynthesis-protein LysW]---L-2-aminoadipate ligase: Sthe_0213, Sthe_0215, Sthe_2943.
Step 2: LysW-gamma-L-alpha-aminoadipate => LysW-gamma-L-alpha-aminoadipyl 6-phosphate. LysW-gamma-L-alpha-aminoadipate + ATP <=> LysW-gamma-L-alpha-aminoadipyl 6-phosphate + ADP (R09776, EC 2.7.2.17). Catalysed by [amino group carrier protein]-L-2-aminoadipate/L-glutamate 6-kinase: Sthe_0218.
Step 3: LysW-gamma-L-alpha-aminoadipyl 6-phosphate => LysW-gamma-L-alpha-aminoadipate 6-semialdehyde. LysW-gamma-L-alpha-aminoadipyl 6-phosphate + NADPH + H+ <=> LysW-gamma-L-alpha-aminoadipate 6-semialdehyde + NADP+ + Orthophosphate (R09777, EC 1.2.1.103). Catalysed by [amino group carrier protein]-6-phospho-L-2-aminoadipate/5-phospho-L-glutamate reductase: Sthe_0216.
Step 4: LysW-gamma-L-alpha-aminoadipate 6-semialdehyde => LysW-gamma-L-lysine. LysW-gamma-L-alpha-aminoadipate 6-semialdehyde + L-Glutamate <=> LysW-gamma-L-lysine + 2-Oxoglutarate (R09778, EC 2.6.1.118). Catalysed by [amino-group carrier protein]-gamma-(L-lysyl/L-ornithyl)-L-glutamate aminotransferase: Sthe_0219.
Step 5: LysW-gamma-L-lysine => L-Lysine. LysW-gamma-L-lysine + H2O <=> L-Lysine + alpha-Aminoadipate carrier protein LysW (R09779, EC 3.5.1.130). Catalysed by [amino group carrier protein]-lysine/ornithine hydrolase: Sthe_0214.

Lysine biosynthesis, succinyl-DAP pathway, aspartate => lysine (module M00016, partly present):
Step 1: L-Aspartate => 4-Phospho-L-aspartate. ATP + L-Aspartate <=> ADP + 4-Phospho-L-aspartate (R00480, EC 2.7.2.4). Catalysed by aspartate kinase: Sthe_2674.
Step 2: 4-Phospho-L-aspartate => L-Aspartate 4-semialdehyde. L-Aspartate 4-semialdehyde + Orthophosphate + NADP+ <=> 4-Phospho-L-aspartate + NADPH + H+ (R02291, EC 1.2.1.11). Catalysed by aspartate-semialdehyde dehydrogenase: Sthe_1549.
Step 3: L-Aspartate 4-semialdehyde => (2S,4S)-4-Hydroxy-2,3,4,5-tetrahydrodipicolinate. L-Aspartate 4-semialdehyde + Pyruvate <=> (2S,4S)-4-Hydroxy-2,3,4,5-tetrahydrodipicolinate + H2O (R10147, EC 4.3.3.7). Catalysed by 4-hydroxy-tetrahydrodipicolinate synthase: Sthe_2802, Sthe_3503.
Step 4: (2S,4S)-4-Hydroxy-2,3,4,5-tetrahydrodipicolinate => 2,3,4,5-Tetrahydrodipicolinate. Reaction R04198 or R04199. No gene is listed for this step.
Step 5: 2,3,4,5-Tetrahydrodipicolinate => N-Succinyl-2-L-amino-6-oxoheptanedioate. Reaction R04365. No gene is listed for this step.
Step 6: N-Succinyl-2-L-amino-6-oxoheptanedioate <=> N-Succinyl-LL-2,6-diaminoheptanedioate. Reaction R04475. No gene is listed for this step.
Step 7: N-Succinyl-LL-2,6-diaminoheptanedioate => LL-2,6-Diaminoheptanedioate. N-Succinyl-LL-2,6-diaminoheptanedioate + H2O <=> Succinate + LL-2,6-Diaminoheptanedioate (R02734, EC 3.5.1.18). Catalysed by succinyl-diaminopimelate desuccinylase: Sthe_0445, Sthe_2210.
Step 8: LL-2,6-Diaminoheptanedioate <=> meso-2,6-Diaminoheptanedioate (R02735, EC 5.1.1.7). Catalysed by diaminopimelate epimerase: Sthe_2931.
Step 9: meso-2,6-Diaminoheptanedioate => L-Lysine. meso-2,6-Diaminoheptanedioate <=> L-Lysine + CO2 (R00451, EC 4.1.1.20). Catalysed by diaminopimelate decarboxylase: Sthe_0728, Sthe_2542.

Further reactions:
* 2-Oxoadipate <=> L-2-Aminoadipate. L-2-Aminoadipate + 2-Oxoglutarate <=> 2-Oxoadipate + L-Glutamate (R01939, EC 2.6.1.39). Catalysed by 2-aminoadipate transaminase: Sthe_0315, Sthe_3286.
* meso-2,6-Diaminoheptanedioate => UDP-N-acetylmuramoyl-L-alanyl-gamma-D-glutamyl-meso-2,6-diaminopimelate. ATP + UDP-N-acetylmuramoyl-L-alanyl-D-glutamate + meso-2,6-Diaminoheptanedioate <=> ADP + Orthophosphate + UDP-N-acetylmuramoyl-L-alanyl-gamma-D-glutamyl-meso-2,6-diaminopimelate (R02788, EC 6.3.2.13). Catalysed by UDP-N-acetylmuramoyl-L-alanyl-D-glutamate--2,6-diaminopimelate ligase: Sthe_1224.
* UDP-N-acetylmuramoyl-L-alanyl-gamma-D-glutamyl-meso-2,6-diaminopimelate => UDP-N-acetylmuramoyl-L-alanyl-D-glutamyl-6-carboxy-L-lysyl-D-alanyl-D-alanine. ATP + UDP-N-acetylmuramoyl-L-alanyl-gamma-D-glutamyl-meso-2,6-diaminopimelate + D-Alanyl-D-alanine <=> ADP + Orthophosphate + UDP-N-acetylmuramoyl-L-alanyl-D-glutamyl-6-carboxy-L-lysyl-D-alanyl-D-alanine (R04617, EC 6.3.2.10). Catalysed by UDP-N-acetylmuramoyl-tripeptide--D-alanyl-D-alanine ligase: Sthe_1995.
* L-Homoserine <=> L-Aspartate 4-semialdehyde. L-Homoserine + NAD+ <=> L-Aspartate 4-semialdehyde + NADH + H+ (R01773, EC 1.1.1.3). Catalysed by homoserine dehydrogenase: Sthe_1548.
* L-Homoserine <=> L-Aspartate 4-semialdehyde. L-Homoserine + NADP+ <=> L-Aspartate 4-semialdehyde + NADPH + H+ (R01775, EC 1.1.1.3). Catalysed by homoserine dehydrogenase: Sthe_1548.

Other genes on the map:
* Sthe_0212: lysine biosynthesis protein LysW [K05826]

Modules complete in this genome:
* Lysine biosynthesis, mediated by LysW, 2-aminoadipate => lysine (M00031)
